Cell cycle organisation > DNA replication > preinitiation > MCM replicative DNA helicase complex > component MCM7
Salvia bowleyana, MapMan bin assignment (PLAZA 5.0)

Identifier: 13.2.1.2.6
Parent bin: Cell cycle organisation > DNA replication > preinitiation > MCM replicative DNA helicase complex

Genes assigned to this bin (1):
- SalBow2G0319
